Organism: Mycolicibacterium smegmatis MC2 155. Proteins placed by automatic annotation (unreviewed entries).

Member: glutathione gamma-glutamate hydrolase (EC 3.4.19.13); gamma-glutamyltransferase (EC 2.3.2.2). Genes: ggt (MSMEG_3076, A0QWV4)
  glutathione + H2O = L-cysteinylglycine + L-glutamate [RHEA:28807]
  an N-terminal (5-L-glutamyl)-[peptide] + an alpha-amino acid = 5-L-glutamyl amino acid + an N-terminal L-alpha-aminoacyl-[peptide] [RHEA:23904]
  an S-substituted glutathione + H2O = an S-substituted L-cysteinylglycine + L-glutamate [RHEA:59468]

Pathway: glutathione metabolism (sulfur metabolism) in Mycolicibacterium smegmatis MC2 155.
